Organism: Methylorubrum populi BJ001. Proteins placed by automatic annotation (unreviewed entries).

Member: methylenetetrahydrofolate reductase (NADH) (EC 1.5.1.54); methylenetetrahydrofolate reductase [NAD(P)H] (EC 1.5.1.20). Genes: Mpop_1639 (B1ZGE5)
  (6S)-5-methyl-5,6,7,8-tetrahydrofolate + NAD(+) = (6R)-5,10-methylene-5,6,7,8-tetrahydrofolate + NADH + H(+) [RHEA:19821]

Pathway: tetrahydrofolate interconversion (one-carbon metabolism) in Methylorubrum populi BJ001.
